Tetrahydrofolate interconversion in Ilumatobacter coccineus YM16-304

Class: One-carbon metabolism. Proteins placed by automatic annotation (unreviewed entries).

Member: glycine hydroxymethyltransferase (EC 2.1.2.1). Genes: glyA (YM304_10550, A0A6C7E842)
  (6R)-5,10-methylene-5,6,7,8-tetrahydrofolate + glycine + H2O = (6S)-5,6,7,8-tetrahydrofolate + L-serine [RHEA:15481]
Member: methylenetetrahydrofolate reductase (NADH) (EC 1.5.1.54); methylenetetrahydrofolate reductase [NAD(P)H] (EC 1.5.1.20). Genes: metF (YM304_07250, A0A6C7E735)
  (6S)-5-methyl-5,6,7,8-tetrahydrofolate + NAD(+) = (6R)-5,10-methylene-5,6,7,8-tetrahydrofolate + NADH + H(+) [RHEA:19821]
Member: formate--tetrahydrofolate ligase (EC 6.3.4.3). Genes: fhs (YM304_36620, A0A6C7EJ29)
  (6S)-5,6,7,8-tetrahydrofolate + formate + ATP = (6R)-10-formyltetrahydrofolate + ADP + phosphate [RHEA:20221]
Member: methylenetetrahydrofolate dehydrogenase (NADP(+)) (EC 1.5.1.5); methenyltetrahydrofolate cyclohydrolase (EC 3.5.4.9). Genes: folD (YM304_33540, A0A6C7EGE0)
  (6R)-5,10-methylene-5,6,7,8-tetrahydrofolate + NADP(+) = (6R)-5,10-methenyltetrahydrofolate + NADPH [RHEA:22812]
  (6R)-5,10-methenyltetrahydrofolate + H2O = (6R)-10-formyltetrahydrofolate + H(+) [RHEA:23700]
Other members. Genes: YM304_06340 (A0A6C7E8M3)
